Cellular respiration > oxidative phosphorylation > NADH dehydrogenase complex > non-core modules > component C1-Ferredoxin
Physcomitrium patens, MapMan bin assignment (MapMan store resource 542)

Identifier: 2.4.1.4.11
Parent bin: Cellular respiration > oxidative phosphorylation > NADH dehydrogenase complex > non-core modules

Genes assigned to this bin (1):
- pp3c2_31000v3.1
